Solute transport > carrier-mediated transport > VIT family
Triticum dicoccoides, MapMan bin assignment (PLAZA 5.0)

Identifier: 24.2.12
Parent bin: Solute transport > carrier-mediated transport
Child terms with annotated genes: Solute transport > carrier-mediated transport > VIT family > metal cation transporter (VIT) (5); Solute transport > carrier-mediated transport > VIT family > metal cation transporter (MEB) (2); Solute transport > carrier-mediated transport > VIT family > iron cation transporter (VTL) (12)

Solute transport > carrier-mediated transport > VIT family > metal cation transporter (VIT) (5):
- TRIDC7AG058580
- TRIDC2BG050320
- LOC119309325 (vacuolar iron transporter 2)
- TRIDC2AG047830
- LOC119301502 (vacuolar iron transporter 2-like)

Solute transport > carrier-mediated transport > VIT family > metal cation transporter (MEB) (2):
- TRIDC7AG002950
- TRIDC7AG002900

Solute transport > carrier-mediated transport > VIT family > iron cation transporter (VTL) (12):
LOC119351905 LOC119357229 TRIDC1BG035030 TRIDC2AG055720 TRIDC2BG058560 TRIDC2BG066420 TRIDC2BG066450 TRIDC2BG088250 TRIDC4AG033290 TRIDC4BG017450 TRIDC6AG036800 TRIDC6BG043590
